One subsystem of AGORA2 Lactobacillus crispatus FB077 07, a genome-scale metabolic model of Lactobacillus crispatus FB077 07, version 2.01: 11 reactions and 15 genes.
Reactions are grouped by the subsystem they have in other AGORA2 strains.

1. ATP synthase (four protons for one ATP), EC 3.6.3.14
   ADP [cytoplasm] + 4 H+ [extracellular] + phosphate [cytoplasm] => ATP [cytoplasm] + H2O [cytoplasm] + 3 H+ [cytoplasm]
   Genes: unknown gene and HMPREF9249_RS05295 and HMPREF9249_RS05290 and unknown gene and HMPREF9249_RS05285 and HMPREF9249_RS05275 and unknown gene and HMPREF9249_RS05280 and unknown gene

2. cytochrome oxidase bd (ubiquinol-8: 2 protons), EC 1.10.3.14
   2 H+ [cytoplasm] + 0.5 O2 [cytoplasm] + Ubiquinol-8 [cytoplasm] => H2O [cytoplasm] + 2 H+ [extracellular] + Ubiquinone-8 [cytoplasm]
   Genes: 883092.3.485_17.peg or 883092.3.486_19.peg

3. Fe2 NAD oxidoreductase
   2 Fe2+ + H+ + NAD+ <=> 2 Fe3+ + NADH  (cytoplasm)
   Genes: HMPREF9249_RS04610

4. flavin reductase (NAD), EC 1.5.1.36, 1.5.1.41
   H+ + NADH + Riboflavin => NAD+ + Reduced riboflavin  (cytoplasm)
   Genes: HMPREF9249_RS09415

5. ferredoxin oxidoreductase, EC 1.18.1.2
   Reduced ferredoxin + NADP+ <=> Oxidized ferredoxin + H+ + NADPH  (cytoplasm)
   Genes: WP_005727913.1

6. hydrogenase (ubiquinone-8: 2 protons), EC 1.12.99.6
   Hydrogen [cytoplasm] + 2 H+ [cytoplasm] + Ubiquinone-8 [cytoplasm] => 2 H+ [extracellular] + Ubiquinol-8 [cytoplasm]
   Genes: unknown genes and (WP_005725657.1 or HMPREF9249_RS02560) and unknown genes

7. NADH dehydrogenase (ubiquinone-8 ), EC 1.6.5.3
   H+ + NADH + Ubiquinone-8 => NAD+ + Ubiquinol-8  (cytoplasm)
   Genes: WP_005728025.1 or HMPREF9249_RS02595

8. NADH dehydrogenase (demethylmenaquinone-8 & 0 protons), EC 1.6.5.3
   2-Demethylmenaquinone 8 + H+ + NADH => 2-Demethylmenaquinol 8 + NAD+  (cytoplasm)
   Genes: WP_005728025.1 or HMPREF9249_RS02595

9. sn-glycerol 3-phosphate:quinone oxidoreductase
   Glycerol 3-phosphate + Chinone <=> Dihydroxyacetone phosphate + Hydroquinone  (cytoplasm)
   Genes: E6A57_RS03490 [WP_005718644.1]

10. cytochrome oxidase bd (menaquinol-8: 2 protons), EC 1.10.3.12
   2 H+ [cytoplasm] + Menaquinol 8 [cytoplasm] + 0.5 O2 [cytoplasm] => H2O [cytoplasm] + 2 H+ [extracellular] + Menaquinone 8 [cytoplasm]
   Genes: 883092.3.485_17.peg or 883092.3.486_19.peg

11. NADH dehydrogenase (menaquinone-8 & 0 protons), EC 1.6.5.3
   H+ + Menaquinone 8 + NADH => Menaquinol 8 + NAD+  (cytoplasm)
   Genes: WP_005728025.1 or HMPREF9249_RS02595

Subsystem: Respiration